Response to Aluminum stress

Organism: Brassica napus
Source: Plant Reactome R-BNA-9639136; GO: response to aluminum ion (GO:0010044)

Inferred computationally, by protein orthology, from the curated rice pathway; names of forms and residue numbers follow that pathway's proteins.

Parent pathway: Response to heavy metals

Steps (the source gives no order):

Step 1. Efflux of UDP-Glucose
Equation: UDP-Glc [cytosol] → UDP-Glc [extracellular region]
Catalyst: STAR1:STAR2 [plasma membrane], UDP-glucose transmembrane transporter activity
Where:
  UDP-Glc = UDP-alpha-D-glucose(2-)
  STAR1:STAR2 = complex of Homologues of STAR1, Homologues of STAR2
  Homologues of STAR1 = any of LOC106406413, LOC125576292
  Homologues of STAR2 = any of GSBRNA2T00116977001, GSBRNA2T00005451001, GSBRNA2T00152643001, LOC106387363

Step 2. Influx of Mg++
Equation: Mg2+ [extracellular region] → Mg2+ [cytosol]
Catalyst: Homologues of MGT1 [plasma membrane], magnesium ion transmembrane transporter activity
Where:
  Homologues of MGT1 = any of GSBRNA2T00053308001, GSBRNA2T00074408001, LOC106371318

Step 3. Sequesteration of Al
Equation: Al3+ [cytosol] → Al3+ [plant-type vacuole lumen]
Catalyst: Homologues of ALS1 [plant-type vacuole membrane], ABC-type transporter activity
Where:
  Al3+ = aluminium(3+)
  Homologues of ALS1 = any of LOC106445928, LOC106426572

Step 4. Efflux of citrate
Equation: CIT [cytosol] → CIT [extracellular region]
Catalyst: Homologues of FRDL2 [plasma membrane], citrate transmembrane transporter activity
Where:
  CIT = citrate(3-)
  Homologues of FRDL2 = any of GSBRNA2T00046651001, LOC106401813, GSBRNA2T00018547001, GSBRNA2T00038901001, LOC106388986, GSBRNA2T00057747001, GSBRNA2T00111752001, GSBRNA2T00059538001, LOC106439165, LOC106439164, LOC106397865, GSBRNA2T00043379001, MATE

Members (24): GSBRNA2T00005451001, GSBRNA2T00018547001, GSBRNA2T00038901001, GSBRNA2T00043379001, GSBRNA2T00046651001, GSBRNA2T00053308001, GSBRNA2T00057747001, GSBRNA2T00059538001, GSBRNA2T00074408001, GSBRNA2T00111752001, GSBRNA2T00116977001, GSBRNA2T00152643001, LOC106371318, LOC106387363, LOC106388986, LOC106397865, LOC106401813, LOC106406413, LOC106426572, LOC106439164, LOC106439165, LOC106445928, LOC125576292, MATE